One subsystem of EMBL GEMs Agrococcus casei LMG 22410, a genome-scale metabolic model of Agrococcus casei LMG 22410: 3 reactions and 2 genes.
The model file names no subsystems; reactions are grouped by the subsystem or pathway that their identifiers have in BiGG, VMH, KEGG or MetaCyc, so a group may be only a fragment of its pathway.

- H2O + Trans-2-Methylbut-2-enoyl-CoA <=> (S)-3-Hydroxy-2-methylbutyryl-CoA in the cytosol. 2 Methylprop 2 enoyl CoA  2 Methylbut 2 enoyl CoA (EC 4.2.1.17), encoded by CZ674_RS00630 or CZ674_RS00710.
- NAD+ + (S)-3-Hydroxy-2-methylbutyryl-CoA <=> H+ + NADH + 2-Methyl-3-acetoacetyl-CoA in the cytosol. 3 hydroxyacyl CoA dehydrogenase  2 Methylacetoacetyl CoA (EC 1.1.1.35), no gene assigned.
- CoA + 2-Methyl-3-acetoacetyl-CoA => Acetyl-CoA + Propanoyl-CoA in the cytosol. 2-Methylacetyl-CoA thiolase (EC 2.3.1.9), no gene assigned.

Subsystem: Valine, leucine and isoleucine degradation